A KEGG organism pathway
Organism: Gilvimarinus japonicus (Prokaryotes > Bacteria > other Gammaproteobacteria > Gilvimarinus)
Genes are placed on KEGG's reference pathway by orthology. The organism may not use every step.
Only part of this genome's gene assignments is listed here.

Reaction sequence 1 (genes listed for only part of it):
1) D-Glucose 1-phosphate => UDP-glucose. UTP + D-Glucose 1-phosphate <=> Diphosphate + UDP-glucose (R00289, EC 2.7.7.9). Catalysed by UTP--glucose-1-phosphate uridylyltransferase: galU (R50076_19580).
2) UDP-glucose => Amylose. Reaction R00292.
3) From the substrate of step 1: D-Glucose 1-phosphate => ADP-glucose. ATP + D-Glucose 1-phosphate <=> Diphosphate + ADP-glucose (R00948, EC 2.7.7.27). Catalysed by glucose-1-phosphate adenylyltransferase: glgC (R50076_17500).
4) ADP-glucose => Amylose. ADP-glucose + Amylose <=> ADP + Amylose (R02421, EC 2.4.1.21). Catalysed by starch synthase: glgA (R50076_17480).
5) Amylose <=> Starch (R02110, EC 2.4.1.18). Catalysed by 1,4-alpha-glucan branching enzyme: glgB (R50076_17490).

Further reactions:
* Starch => D-Glucose 1-phosphate. Starch + Orthophosphate <=> Amylose + D-Glucose 1-phosphate (R02111, EC 2.4.1.1). Catalysed by 4-alpha-glucanotransferase: malQ (R50076_17520); pullulanase: pulA (R50076_26140).
* D-Glucose 6-phosphate <=> D-Fructose 6-phosphate (R00771, EC 5.3.1.9). Catalysed by glucose-6-phosphate isomerase: pgi (R50076_20150).
* alpha,alpha'-Trehalose 6-phosphate => alpha,alpha-Trehalose. alpha,alpha'-Trehalose 6-phosphate + H2O <=> alpha,alpha-Trehalose + Orthophosphate (R02778, EC 3.1.3.12). Catalysed by trehalose 6-phosphate phosphatase: otsB (R50076_07050).
* Cellobiose => D-Glucose. Cellobiose + H2O <=> 2 D-Glucose (R00306, EC 3.2.1.21). Catalysed by beta-glucosidase: R50076_21000.
* Cellulose => Cellodextrin. Cellulose + H2O <=> Cellulose + Cellodextrin (R11307, EC 3.2.1.4). Catalysed by endoglucanase: R50076_04830, R50076_12310, R50076_24070, R50076_25200.
* Cellodextrin => Cellobiose + D-Glucose. Cellodextrin + (n-2) H2O <=> (n-2) D-Glucose + Cellobiose (R02887, EC 3.2.1.21). Catalysed by beta-glucosidase: R50076_21000.
* Cellodextrin <=> Cellobiose (R11308, EC 3.2.1.4). Catalysed by endoglucanase: R50076_04830, R50076_12310, R50076_24070, R50076_25200.
* Starch <=> Dextrin + Maltose (R02112, EC 3.2.1.1). Catalysed by alpha-amylase: R50076_25280.
* Maltose => D-Glucose. Maltose + H2O <=> 2 D-Glucose (R00028, EC 3.2.1.20). Catalysed by alpha-glucosidase: R50076_01360.
* Maltose => D-Glucose + Amylose. Amylose + n D-Glucose <=> n Maltose (R05196, EC 2.4.1.25). Catalysed by 4-alpha-glucanotransferase: malQ.
* Maltodextrin => Maltose. Maltodextrin + H2O <=> Maltose (R11262, EC 3.2.1.1). Catalysed by alpha-amylase: R50076_25280.
* Sucrose => D-Glucose + D-Fructose. Sucrose + H2O <=> D-Fructose + D-Glucose (R00801, EC 3.2.1.20). Catalysed by alpha-glucosidase: R50076_01360.
* D-Fructose => D-Fructose 6-phosphate. ATP + D-Fructose <=> ADP + D-Fructose 6-phosphate (R00760, EC 2.7.1.4). Catalysed by fructokinase: mak (R50076_04950).
* beta-D-Glucoside => D-Glucose. beta-D-Glucoside + H2O <=> D-Glucose + ROH (R03527, EC 3.2.1.21). Catalysed by beta-glucosidase: R50076_21000.

The pathway described above: Starch and sucrose metabolism - Gilvimarinus japonicus
KEGG pathway gjp00500
Class: Metabolism > Carbohydrate metabolism

Modules complete in this genome:
* Glycogen biosynthesis, glucose-1P => glycogen/starch (M00854)
